Organism: Brassica rapa
Source: MapMan bin assignment (PLAZA 5.0)

Genes assigned to this bin (25):
BraA01t01383Z, BraA01t03734Z, BraA02t08928Z, BraA03t09673Z, BraA04t16287Z, BraA04t16811Z, BraA05t19203Z, BraA05t20786Z, BraA05t22052Z, BraA06t23393Z, BraA06t24086Z, BraA06t24593Z, BraA07t29652Z, BraA07t29674Z, BraA07t31547Z, BraA07t31836Z, BraA08t34631Z, BraA09t36998Z, BraA09t37208Z, BraA09t40136Z, BraA09t40411Z, BraA09t40548Z, BraA09t40614Z, BraA10t44949Z, BraA10t44950Z

MapMan bin: Protein homeostasis > proteolysis > serine-type peptidase activities > S54-class protease (RBL))
Identifier: 19.4.2.6
Parent bin: Protein homeostasis > proteolysis > serine-type peptidase activities
